Organism: Oryza sativa ssp. indica
Source: MapMan bin assignment (PLAZA 5.0)

Genes assigned to this bin (1):
- OsR498G0203133400.01

MapMan bin: Vesicle trafficking > endocytic trafficking > Retromer-mediated protein recycling > BLOC-1 regulatory complex > component BLOS2
Identifier: 22.4.2.4.2
Parent bin: Vesicle trafficking > endocytic trafficking > Retromer-mediated protein recycling > BLOC-1 regulatory complex
